Gluconeogenesis in Luteipulveratus halotolerans

Class: Carbohydrate biosynthesis. Proteins placed by automatic annotation (unreviewed entries).

Member: phosphoenolpyruvate carboxykinase (GTP) (EC 4.1.1.32). Genes: pckG (VV01_00770, A0A0L6CDZ5)
  oxaloacetate + GTP = phosphoenolpyruvate + GDP + CO2 [RHEA:10388]
Member: fructose-bisphosphatase (EC 3.1.3.11). Genes: VV01_03655 (A0A0L6CFI9)
  beta-D-fructose 1,6-bisphosphate + H2O = beta-D-fructose 6-phosphate + phosphate [RHEA:11064]
Member: pyruvate, water dikinase (EC 2.7.9.2). Genes: VV01_03350 (A0A0L6CFS9)
  pyruvate + ATP + H2O = phosphoenolpyruvate + AMP + phosphate + 2 H(+) [RHEA:11364]
Member: triose-phosphate isomerase (EC 5.3.1.1). Genes: tpiA (VV01_08850, A0A0L6CHZ7)
  D-glyceraldehyde 3-phosphate = dihydroxyacetone phosphate [RHEA:18585]
